MapMan bin: Amino acid metabolism > pyruvate group amino acid biosynthesis > pyruvate-derived amino acids > leucine > 3-isopropylmalate dehydrogenase
Species: Manihot esculenta
Database: MapMan bin assignment (MapMan store resource 540)
Identifier: 4.3.2.5.3
Parent bin: Amino acid metabolism > pyruvate group amino acid biosynthesis > pyruvate-derived amino acids > leucine

Genes assigned to this bin (1):
- LOC110626790 (3-isopropylmalate dehydrogenase, chloroplastic)
